Reproductive structure development

Organism: Oryza longistaminata
Source: Plant Reactome R-OLO-9031669; GO: reproductive structure development (GO:0048608)

Inferred computationally, by protein orthology, from the curated rice pathway; names of forms and residue numbers follow that pathway's proteins.

Part of: Growth and developmental processes
Contains the pathways:
- Reproductive meristem phase change
- Flower development
- Inflorescence development
- Anther and pollen development
- Seed development

Genes (sub-pathways included) (145): AMDW01039787.1_FG001, AMDW01040398.1_FG001, KN538681.1_FG229, KN538682.1_FG274, KN538684.1_FG018, KN538687.1_FG142, KN538688.1_FG005, KN538688.1_FG147, KN538688.1_FG172, KN538692.1_FG035, KN538692.1_FG065, KN538696.1_FG051, KN538701.1_FG015, KN538701.1_FG042, KN538704.1_FG012, KN538711.1_FG098, KN538718.1_FG059, KN538721.1_FG059, KN538722.1_FG043, KN538722.1_FG077, KN538723.1_FG017, KN538724.1_FG041, KN538724.1_FG047, KN538729.1_FG024, KN538733.1_FG059, KN538737.1_FG003, KN538740.1_FG017, KN538747.1_FG006, KN538750.1_FG006, KN538770.1_FG043, KN538777.1_FG022, KN538783.1_FG027, KN538784.1_FG010, KN538785.1_FG052, KN538789.1_FG003, KN538803.1_FG030, KN538814.1_FG015, KN538814.1_FG049, KN538815.1_FG005, KN538815.1_FG049, KN538819.1_FG007, KN538819.1_FG032, KN538823.1_FG032, KN538824.1_FG009, KN538828.1_FG032, KN538830.1_FG007, KN538841.1_FG057, KN538847.1_FG044, KN538848.1_FG010, KN538851.1_FG009, KN538852.1_FG008, KN538853.1_FG026, KN538855.1_FG003, KN538862.1_FG004, KN538864.1_FG043, KN538866.1_FG007, KN538870.1_FG026, KN538889.1_FG014, KN538890.1_FG010, KN538909.1_FG001, KN538921.1_FG001, KN538926.1_FG012, KN538926.1_FG015, KN538938.1_FG006, KN538954.1_FG007, KN538988.1_FG010, KN538989.1_FG003, KN539001.1_FG010, KN539008.1_FG007, KN539014.1_FG001, KN539027.1_FG005, KN539033.1_FG002, KN539040.1_FG002, KN539043.1_FG013, KN539053.1_FG002, KN539094.1_FG013, KN539121.1_FG011, KN539122.1_FG014, KN539123.1_FG011, KN539151.1_FG002, KN539163.1_FG009, KN539169.1_FG001, KN539176.1_FG011, KN539195.1_FG019, KN539219.1_FG007, KN539225.1_FG011, KN539229.1_FG009, KN539236.1_FG004, KN539249.1_FG013, KN539258.1_FG001, KN539263.1_FG008, KN539270.1_FG007, KN539274.1_FG014, KN539298.1_FG005, KN539352.1_FG006, KN539363.1_FG007, KN539373.1_FG011, KN539392.1_FG009, KN539435.1_FG001, KN539440.1_FG006, KN539494.1_FG008, KN539523.1_FG003, KN539544.1_FG005, KN539556.1_FG008, KN539578.1_FG006, KN539619.1_FG001, KN539631.1_FG008, KN539673.1_FG006, KN539681.1_FG012, KN539718.1_FG006, KN539753.1_FG004, KN539772.1_FG007, KN539836.1_FG004, KN539881.1_FG001, KN539899.1_FG003, KN539949.1_FG004, KN539958.1_FG002, KN539976.1_FG005, KN540011.1_FG004, KN540045.1_FG002, KN540068.1_FG001, KN540141.1_FG003, KN540238.1_FG003, KN540259.1_FG004, KN540293.1_FG001, KN540439.1_FG003, KN540452.1_FG008, KN540599.1_FG001, KN540608.1_FG001, KN540616.1_FG002, KN540626.1_FG002, KN540680.1_FG005, KN540737.1_FG003, KN540737.1_FG004, KN540740.1_FG001, KN540994.1_FG001, KN541064.1_FG003, KN541104.1_FG001, KN541123.1_FG002, KN541174.1_FG002, KN541348.1_FG002, KN541387.1_FG001, KN542338.1_FG002, KN542368.1_FG001, KN542860.1_FG001